EIF5A hypusination in Naganishia liquefaciens

Class: Protein modification. Proteins placed by automatic annotation (unreviewed entries).

Member: deoxyhypusine monooxygenase (EC 1.14.99.29). Genes: LIA1 (NliqN6_5291, A0A8H3TXG5)
  [eIF5A protein]-deoxyhypusine + AH2 + O2 = [eIF5A protein]-hypusine + A + H2O [RHEA:14101]
